# Pyruvate metabolism - Singulisphaera acidiphila
KEGG pathway saci00620
Organism: Singulisphaera acidiphila (Prokaryotes > Bacteria > Planctomycetota > Singulisphaera)
Genes are placed on KEGG's reference pathway by orthology. The organism may not use every step.
Class: Metabolism > Carbohydrate metabolism

[Pyruvate oxidation, pyruvate => acetyl-CoA (module M00307, complete in this genome)]
1. Pyruvate + Thiamin diphosphate => 2-(alpha-Hydroxyethyl)thiamine diphosphate. Pyruvate + Thiamin diphosphate <=> 2-(alpha-Hydroxyethyl)thiamine diphosphate + CO2 (R00014, EC 1.2.4.1). Catalysed by pyruvate dehydrogenase E1 component subunit alpha: Sinac_6550; pyruvate dehydrogenase E1 component subunit beta: Sinac_6549.
2. 2-(alpha-Hydroxyethyl)thiamine diphosphate + Enzyme N6-(lipoyl)lysine <=> [Dihydrolipoyllysine-residue acetyltransferase] S-acetyldihydrolipoyllysine + Thiamin diphosphate (R03270, EC 1.2.4.1). Catalysed by pyruvate dehydrogenase E1 component subunit alpha: Sinac_6550; pyruvate dehydrogenase E1 component subunit beta: Sinac_6549.
3. [Dihydrolipoyllysine-residue acetyltransferase] S-acetyldihydrolipoyllysine <=> Acetyl-CoA + Enzyme N6-(dihydrolipoyl)lysine. Acetyl-CoA + Enzyme N6-(dihydrolipoyl)lysine <=> CoA + [Dihydrolipoyllysine-residue acetyltransferase] S-acetyldihydrolipoyllysine (R02569, EC 2.3.1.12). Catalysed by pyruvate dehydrogenase E2 component (dihydrolipoyllysine-residue acetyltransferase): Sinac_6548.
  Alternative to steps 1-3: Pyruvate => Acetyl-CoA. Pyruvate + CoA + NAD+ <=> Acetyl-CoA + CO2 + NADH + H+ (R00209, EC 1.2.1.104). Catalysed by pyruvate dehydrogenase E1 component subunit alpha: Sinac_6550; pyruvate dehydrogenase E1 component subunit beta: Sinac_6549; dihydrolipoyl dehydrogenase: Sinac_6538, Sinac_6547; pyruvate dehydrogenase E2 component (dihydrolipoyllysine-residue acetyltransferase): Sinac_6548. Alternatively: 2 Reduced ferredoxin + Acetyl-CoA + CO2 + 2 H+ <=> 2 Oxidized ferredoxin + Pyruvate + CoA (R01196, EC 1.2.7.11). Catalysed by 2-oxoglutarate/2-oxoacid ferredoxin oxidoreductase subunit alpha: Sinac_5039; 2-oxoglutarate/2-oxoacid ferredoxin oxidoreductase subunit beta: Sinac_5038.
4. Enzyme N6-(dihydrolipoyl)lysine <=> Enzyme N6-(lipoyl)lysine. Enzyme N6-(dihydrolipoyl)lysine + NAD+ <=> Enzyme N6-(lipoyl)lysine + NADH + H+ (R07618, EC 1.8.1.4). Catalysed by dihydrolipoyl dehydrogenase: Sinac_6538, Sinac_6547.

[Phosphate acetyltransferase-acetate kinase pathway, acetyl-CoA => acetate (module M00579, complete in this genome)]
1. Acetyl-CoA <=> Acetyl phosphate. Acetyl-CoA + Orthophosphate <=> CoA + Acetyl phosphate (R00230, EC 2.3.1.8). Catalysed by putative phosphotransacetylase: Sinac_1775.
2. Acetyl phosphate <=> Acetate. ATP + Acetate <=> ADP + Acetyl phosphate (R00315, EC 2.7.2.1). Catalysed by acetate kinase: Sinac_1771, Sinac_2785, Sinac_2032.

[Further reactions]
  Pyruvate <=> Phosphoenolpyruvate. ATP + Pyruvate + Orthophosphate <=> AMP + Phosphoenolpyruvate + Diphosphate (R00206, EC 2.7.9.1). Catalysed by pyruvate, orthophosphate dikinase: Sinac_6461.
  Oxaloacetate <=> (S)-Malate. (S)-Malate + NAD+ <=> Oxaloacetate + NADH + H+ (R00342, EC 1.1.1.37). Catalysed by malate dehydrogenase: Sinac_1100.
  Phosphoenolpyruvate => Pyruvate. ATP + Pyruvate <=> ADP + Phosphoenolpyruvate (R00200, EC 2.7.1.40). Catalysed by pyruvate kinase: Sinac_7363.
  Acetyl phosphate => Acetate. Acetyl phosphate + H2O <=> Acetate + Orthophosphate (R00317, EC 3.6.1.7). Catalysed by acylphosphatase: Sinac_6110.
  Acetate <=> Acetyl adenylate. ATP + Acetate <=> Diphosphate + Acetyl adenylate (R00316, EC 6.2.1.1). Catalysed by acetyl-CoA synthetase: Sinac_1689, Sinac_2348.
  Acetyl adenylate <=> Acetyl-CoA. Acetyl adenylate + CoA <=> AMP + Acetyl-CoA (R00236, EC 6.2.1.1). Catalysed by acetyl-CoA synthetase: Sinac_1689, Sinac_2348.
  Acetyl-CoA => Acetoacetyl-CoA. 2 Acetyl-CoA <=> CoA + Acetoacetyl-CoA (R00238, EC 2.3.1.9). Catalysed by acetyl-CoA C-acetyltransferase: Sinac_6120.
  (S)-Malate <=> Pyruvate. (S)-Malate + NAD+ <=> Pyruvate + CO2 + NADH + H+ (R00214, EC 1.1.1.38). Catalysed by malate dehydrogenase (oxaloacetate-decarboxylating): Sinac_4708.
  Pyruvate => Oxaloacetate. ATP + Pyruvate + HCO3- <=> ADP + Orthophosphate + Oxaloacetate (R00344, EC 6.4.1.1). Catalysed by pyruvate carboxylase: Sinac_5896.
  Pyruvate => Acetate. Pyruvate + Ubiquinone + H2O <=> Acetate + Ubiquinol + CO2 (R03145, EC 1.2.5.1). Catalysed by pyruvate dehydrogenase (quinone): Sinac_6289.
  Acetyl-CoA => Malonyl-CoA. ATP + Acetyl-CoA + HCO3- <=> ADP + Orthophosphate + Malonyl-CoA (R00742, EC 6.4.1.2). Catalysed by acetyl-CoA carboxylase, biotin carboxylase subunit: Sinac_3771; acetyl-CoA carboxylase carboxyl transferase subunit alpha: Sinac_1509; acetyl-CoA carboxylase carboxyl transferase subunit beta: Sinac_3208; acetyl-CoA carboxylase biotin carboxyl carrier protein: Sinac_3770.
  Acetyl-CoA => alpha-Isopropylmalate. alpha-Isopropylmalate + CoA <=> Acetyl-CoA + 3-Methyl-2-oxobutanoic acid + H2O (R01213, EC 2.3.3.13). Catalysed by 2-isopropylmalate synthase: Sinac_6059, Sinac_7282.
  (R)-Lactate <=> Pyruvate. (R)-Lactate + NAD+ <=> Pyruvate + NADH + H+ (R00704, EC 1.1.1.28). Catalysed by D-lactate dehydrogenase: Sinac_2783.
  Oxaloacetate <=> Phosphoenolpyruvate. ATP + Oxaloacetate <=> ADP + Phosphoenolpyruvate + CO2 (R00341, EC 4.1.1.49). Catalysed by phosphoenolpyruvate carboxykinase (ATP): Sinac_6599.
  Phosphoenolpyruvate => Pyruvate. Nucleoside triphosphate + Pyruvate <=> NDP + Phosphoenolpyruvate (R02320, EC 2.7.1.40). Catalysed by pyruvate kinase: Sinac_7363.
  (S)-Malate <=> Fumarate. (S)-Malate <=> Fumarate + H2O (R01082, EC 4.2.1.2). Catalysed by fumarate hydratase, class I: Sinac_3346; fumarate hydratase, class II: Sinac_1441.
  (S)-Lactate <=> Pyruvate. (S)-Lactate + NAD+ <=> Pyruvate + NADH + H+ (R00703, EC 1.1.1.27). Catalysed by L-lactate dehydrogenase: Sinac_1764.
  Ethanol <=> Acetaldehyde. Ethanol + NADP+ <=> Acetaldehyde + NADPH + H+ (R00746, EC 1.1.1.2). Catalysed by alcohol/geraniol dehydrogenase (NADP+): Sinac_0585; alcohol dehydrogenase (NADP+): Sinac_5802, Sinac_5804.
  Acetaldehyde <=> Acetate. Acetaldehyde + NAD+ + H2O <=> Acetate + NADH + H+ (R00710, EC 1.2.1.3). Catalysed by aldehyde dehydrogenase (NAD+): Sinac_1421, Sinac_6246, Sinac_5995.
  Ethanol <=> Acetaldehyde. Ethanol + NAD+ <=> Acetaldehyde + NADH + H+ (R00754, EC 1.1.1.1). Catalysed by alcohol dehydrogenase, propanol-preferring: Sinac_4757.
  (R)-S-Lactoylglutathione => (R)-Lactate. (R)-S-Lactoylglutathione + H2O <=> Glutathione + (R)-Lactate (R01736, EC 3.1.2.6). Catalysed by hydroxyacylglutathione hydrolase: Sinac_6729, Sinac_6178.

[Modules complete in this genome]
  Phosphate acetyltransferase-acetate kinase pathway, acetyl-CoA => acetate (M00579)
  Pyruvate oxidation, pyruvate => acetyl-CoA (M00307)
